Path2Models BMID000000142733: Vitamin B6 metabolism
Organism: Thielavia heterothallica (strain ATCC 42464 / BCRC 31852 / DSM 1799)
14 reactions and 6 genes.
The model assigns no subsystems; reactions are grouped by the KEGG pathway of their KEGG reaction, so a group may be only a fragment of its pathway. Arrows are two-way because the pipeline did not curate directions.

reaction | equation | compartment | EC | gene rule | PMID
Pyridoxamine-5'-phosphate:oxygen oxidoreductase (deaminating) | H2O + pyridoxamine 5'-phosphate(1-) + dioxygen <=> NH4(+) + pyridoxal 5'-phosphate + hydrogen peroxide | intracellular | 1.4.3.5 | MYCTH_2299032 | -
Pyridoxamine:oxygen oxidoreductase (deaminating) | H2O + dioxygen + pyridoxaminium(1+) <=> NH4(+) + hydrogen peroxide + pyridoxal | intracellular | 1.4.3.5 | MYCTH_2299032 | -
ATP:pyridoxal 5'-phosphotransferase | H(+) + pyridoxal 5'-phosphate + ADP <=> ATP + pyridoxal | intracellular | 2.7.1.35 | MYCTH_2313627 | -
Pyridoxine:oxygen oxidoreductase (deaminating) | dioxygen + pyridoxine <=> hydrogen peroxide + pyridoxal | intracellular | 1.1.3.12, 1.4.3.5 | MYCTH_2299032 | -
Pyridoxine:NADP+ 4-oxidoreductase | H(+) + pyridoxal + NADPH <=> pyridoxine + NADP(+) | intracellular | 1.1.1.65 | MYCTH_2299032 | -
ATP:pyridoxine 5'-phosphotransferase | H(+) + pyridoxine 5'-phosphate(2-) + ADP <=> ATP + pyridoxine | intracellular | 2.7.1.-, 2.7.1.35 | MYCTH_2313627 | -
pyridoxine-5'-phosphate phosphohydrolase | H2O + pyridoxine 5'-phosphate(2-) <=> pyridoxine + phosphate | intracellular | 3.1.3.74 | MYCTH_2313627 | -
pyridoxal-5'-phosphate phosphohydrolase | pyridoxal + phosphate <=> pyridoxal 5'-phosphate + H2O | intracellular | 3.1.3.74 | MYCTH_2313627 | -
Pyridoxal 5-phosphate synthase | H(+) + pyridoxal 5'-phosphate + 3 H2O + L-glutamate + phosphate <=> D-ribulose 5-phosphate(2-) + L-glutamine zwitterion + D-glyceraldehyde 3-phosphate | intracellular | 4.3.3.6 | MYCTH_2310453 or MYCTH_2316262 | -
Pyridoxine 5-phosphate:oxygen oxidoreductase | dioxygen + pyridoxine 5'-phosphate(2-) <=> pyridoxal 5'-phosphate + hydrogen peroxide | intracellular | 1.4.3.5 | MYCTH_2299032 | -
ATP:pyridoxal 5'-phosphotransferase | H(+) + pyridoxamine 5'-phosphate(1-) + ADP <=> ATP + pyridoxaminium(1+) | intracellular | 2.7.1.35 | MYCTH_2313627 | -
pyridoxamine-5'-phosphate phosphohydrolase | H2O + pyridoxamine 5'-phosphate(1-) <=> pyridoxaminium(1+) + phosphate | intracellular | 3.1.3.74 | MYCTH_2313627 | -
O-Phospho-4-hydroxy-L-threonine phospho-lyase (adding water) | H2O + 4-(phosphonooxy)-L-threonine <=> 4-hydroxy-L-threonine + phosphate | intracellular | 4.2.3.1 | MYCTH_2311557 | -
O-Phospho-4-hydroxy-L-threonine:2-oxoglutarate aminotransferase | 2-oxoglutarate + 4-(phosphonooxy)-L-threonine <=> (R)-3-hydroxy-2-oxo-4-(phosphonatoooxy)butanoate + L-glutamate | intracellular | 2.6.1.52 | MYCTH_2301266 | -

Genes: MYCTH_2310453, MYCTH_2316262, MYCTH_2299032, MYCTH_2313627, MYCTH_2311557, MYCTH_2301266